Lipoate biosynthesis in Thiomicrorhabdus indica 13-15A

Genome GCF_004293625.1 (Gammaproteobacteria); 2 of 3 orthologous groups present.

- LipA, Lipoate synthase (COG0320; EC 2.8.1.8): D9T12_RS09490 (WP_206199092.1, 342 aa)
  [[Fe-S] cluster scaffold protein carrying a second [4Fe-4S](2+) cluster] + N(6)-octanoyl-L-lysyl-[protein] + 2 oxidized [2Fe-2S]-[ferredoxin] + 2 S-adenosyl-L-methionine + 4 H(+) = [[Fe-S] cluster scaffold protein] + N(6)-[(R)-dihydrolipoyl]-L-lysyl-[protein] + 4 Fe(3+) + 2 hydrogen sulfide + 2 5'-deoxyadenosine + 2 L-methionine + 2 reduced [2Fe-2S]-[ferredoxin]
- LipB, Lipoate-protein ligase B (COG0321; EC 2.3.1.181): D9T12_RS09485 (WP_130537948.1, 214 aa)
  octanoyl-[ACP] + L-lysyl-[protein] = N(6)-octanoyl-L-lysyl-[protein] + holo-[ACP] + H(+)
Not found in this genome: LplA (COG0095)
